Pyruvate oxidation in Lelliottia steviae LST-1

Genome GCF_015209785.1 (Gammaproteobacteria); 4 of 10 orthologous groups present.

- AcoB, Pyruvate/2-oxoglutarate/acetoin dehydrogenase complex, dehydrogenase (E1) component, beta subunit (COG0022; EC 1.2.4.1): INR88_RS07510 (WP_062569133.1, 325 aa)
- AceF, Pyruvate/2-oxoglutarate dehydrogenase complex, dihydrolipoamide acyltransferase (E2) component (COG0508; EC 2.3.1.12): INR88_RS02045 (WP_193988327.1, 635 aa), INR88_RS06825 (WP_193988767.1, 506 aa), INR88_RS07505 (WP_193988846.1, 518 aa)
- AcoA, TPP-dependent pyruvate or acetoin dehydrogenase subunit alpha (COG1071; EC 1.2.4.1): INR88_RS07515 (WP_062569134.1, 404 aa)
- AceE, Pyruvate dehydrogenase complex, dehydrogenase (E1) component (COG2609; EC 1.2.4.1): INR88_RS02040 (WP_193988326.1, 888 aa)
Not found in this genome: PorA (COG0674), PorB (COG1013), PorG (COG1014), PorD (COG1144), PflD (COG1882), PDC1 (COG3961)
